Organism: Vanilla planifolia
Source: MapMan bin assignment (PLAZA 5.0)

Genes assigned to this bin (1):
- HPP92_018626

MapMan bin: RNA processing > organelle machinery > plastidial mRNA stabilisation > ribonucleoprotein (CP33a)
Identifier: 16.11.2.3
Parent bin: RNA processing > organelle machinery > plastidial mRNA stabilisation
